Nucleotide Metabolism in Lactobacillus fabifermentans DSM 21115
Subsystem of EMBL GEMs Lactobacillus fabifermentans DSM 21115, a genome-scale metabolic model of Lactobacillus fabifermentans DSM 21115. It holds 5 reactions and 3 genes.
The model file names no subsystems; reactions are grouped by the subsystem or pathway that their identifiers have in BiGG, VMH, KEGG or MetaCyc, so a group may be only a fragment of its pathway.

1. Adenylate kinase (Inorganic triphosphate), EC 2.7.4.3
   AMP + Inorganic triphosphate <=> ADP + Diphosphate  (cytosol)
   Genes: WP_024624510.1

2. CMP deaminase, EC 3.5.4.12
   CMP + H+ + H2O => Ammonium + UMP  (cytosol)
   Genes: WP_024624679.1

3. CTP synthase  NH3, EC 6.3.4.2
   ATP + Ammonium + UTP => ADP + CTP + 2 H+ + Phosphate  (cytosol)
   Genes: WP_024623938.1

4. Nicotinamide adenine dinucleotide phosphate cyclase
   NADP+ => NMN + 3',5'-cyclic adenosine monophosphate-2'-phosphate  (cytosol)

5. 3',5'-cyclic adenylate-2'-phosphate 2'-phosphatase
   H2O + 3',5'-cyclic adenosine monophosphate-2'-phosphate => CAMP + H+ + Phosphate  (cytosol)